Tricarboxylic acid cycle in Pseudodesulfovibrio alkaliphilus

Class: Carbohydrate metabolism. Proteins placed by automatic annotation (unreviewed entries).

Sub-pathway: (S)-malate from fumarate
Step 1 of 1: fumarate hydratase (EC 4.2.1.2). Genes: fumC (GKC30_08470, A0A7K1KNJ4)
  (S)-malate = fumarate + H2O [RHEA:12460]

Sub-pathway: isocitrate from oxaloacetate
Step 1 of 2: citrate synthase (unknown stereospecificity) (EC 2.3.3.16); citrate (Si)-synthase (EC 2.3.3.1). Genes: GKC30_10200 (A0A7K1KPI6)
  oxaloacetate + acetyl-CoA + H2O = citrate + CoA + H(+) [RHEA:16845]
Step 2 of 2: aconitate hydratase (EC 4.2.1.3). Genes: GKC30_03455 (A0A7K1KKZ8)
  citrate = D-threo-isocitrate [RHEA:10336]

Sub-pathway: succinate from succinyl-CoA (ligase route)
Step 1 of 1: succinate--CoA ligase (ADP-forming) (EC 6.2.1.5). Genes: sucD (GKC30_12510, A0A7K1KQV5)
  succinate + ATP + CoA = succinyl-CoA + ADP + phosphate [RHEA:17661]
